Pathway: Hormone signaling - Phaeodactylum tricornutum
KEGG pathway pti04081
Organism: Phaeodactylum tricornutum (Eukaryotes > Protists > Stramenopiles > Diatoms)
Genes are placed on KEGG's reference pathway by orthology. The organism may not use every step.
Class: Environmental Information Processing > Signaling molecules and interaction

[Interactions and regulation (reference wiring, genes placed by orthology)]
* 3',5'-Cyclic AMP activates PHATRDRAFT_9413 [PKA].

[Genes]
* PHATRDRAFT_21897: G protein beta subunit [K04536]
* PHATRDRAFT_9413: hypothetical protein [K04345; EC 2.7.11.11]
* PHATR_36721: hypothetical protein [K04534]
* PHATRDRAFT_54495: hypothetical protein [K14685]
